Myo-inositol degradation into acetyl-CoA in Listeria kieliensis

Class: Polyol metabolism. Proteins placed by automatic annotation (unreviewed entries).

Sub-pathway: acetyl-CoA from myo-inositol
Step 1 of 7: inositol 2-dehydrogenase (EC 1.1.1.18); D-chiro-inositol 1-dehydrogenase (EC 1.1.1.369). Genes: iolG (UR08_08270, A0A3D8TPX8)
  myo-inositol + NAD(+) = scyllo-inosose + NADH + H(+) [RHEA:16949]
  1D-chiro-inositol + NAD(+) = scyllo-inosine + NADH + H(+) [RHEA:25832]
Step 2 of 7: myo-inosose-2 dehydratase (EC 4.2.1.44). Genes: iolE (UR08_08260, A0A3D8TT20)
  scyllo-inosose = 3D-3,5/4-trihydroxycyclohexane-1,2-dione + H2O [RHEA:14065]
Step 3 of 7: 3D-(3,5/4)-trihydroxycyclohexane-1,2-dione acylhydrolase (decyclizing) (EC 3.7.1.22). Genes: iolD (UR08_08215, A0A3D8TRD2)
  3D-3,5/4-trihydroxycyclohexane-1,2-dione + H2O = 5-deoxy-D-glucuronate + H(+) [RHEA:25836]
Step 4 of 7: 5-deoxy-glucuronate isomerase (EC 5.3.1.30). Genes: iolB (UR08_08225, A0A3D8TQ45)
  5-deoxy-D-glucuronate = 5-dehydro-2-deoxy-D-gluconate [RHEA:25840]
Step 5 of 7: 5-dehydro-2-deoxygluconokinase (EC 2.7.1.92). Genes: iolC (UR08_08220, A0A3D8TRZ7)
  5-dehydro-2-deoxy-D-gluconate + ATP = 6-phospho-5-dehydro-2-deoxy-D-gluconate + ADP + H(+) [RHEA:13497]
Step 7 of 7: methylmalonate-semialdehyde dehydrogenase (CoA acylating) (EC 1.2.1.27). Genes: iolA (UR08_08230, A0A3D8TQN3)
  3-oxopropanoate + NAD(+) + CoA + H2O = hydrogencarbonate + acetyl-CoA + NADH + H(+) [RHEA:76615]
  2-methyl-3-oxopropanoate + NAD(+) + CoA + H2O = propanoyl-CoA + hydrogencarbonate + NADH + H(+) [RHEA:20804]
